Valine, leucine and isoleucine degradation - Streptomyces solicamelliae
KEGG pathway ssoc00280
Organism: Streptomyces solicamelliae (Prokaryotes > Bacteria > Actinomycetota > Streptomyces)
The steps and any description are KEGG's general ones. This genome's genes are matched to them by orthology.
Class: Metabolism > Amino acid metabolism

Propanoyl-CoA metabolism, propanoyl-CoA => succinyl-CoA (module M00741, complete in this genome):
(1) Propanoyl-CoA => (S)-Methylmalonyl-CoA. ATP + Propanoyl-CoA + HCO3- <=> ADP + Orthophosphate + (S)-Methylmalonyl-CoA (R01859, EC 6.4.1.3). Catalysed by acetyl-CoA/propionyl-CoA/long-chain acyl-CoA carboxylase, biotin carboxylase, biotin carboxyl carrier protein: ABZO31_20855; propionyl-CoA/long-chain acyl-CoA carboxylase carboxyl transferase subunit: ABZO31_20900; acyl-CoA carboxylase epsilon subunit: ABZO31_11570, ABZO31_20895.
(2) (S)-Methylmalonyl-CoA <=> (R)-Methylmalonyl-CoA. (R)-Methylmalonyl-CoA <=> (S)-Methylmalonyl-CoA (R02765, EC 5.1.99.1). Catalysed by methylmalonyl-CoA/ethylmalonyl-CoA epimerase: mce (ABZO31_23190).
(3) (R)-Methylmalonyl-CoA <=> Succinyl-CoA (R00833, EC 5.4.99.2). Catalysed by methylmalonyl-CoA mutase: ABZO31_02315, scpA (ABZO31_02320); methylmalonyl-CoA mutase, N-terminal domain: ABZO31_20595.

Leucine degradation, leucine => acetoacetate + acetyl-CoA (module M00036, partly present):
(1) L-Leucine <=> 4-Methyl-2-oxopentanoate. L-Leucine + 2-Oxoglutarate <=> 4-Methyl-2-oxopentanoate + L-Glutamate (R01090, EC 2.6.1.42). Catalysed by branched-chain amino acid aminotransferase: ABZO31_03495, ABZO31_05220, ABZO31_23910.
(2) 4-Methyl-2-oxopentanoate + Enzyme N6-(lipoyl)lysine => [Dihydrolipoyllysine-residue (2-methylpropanoyl)transferase] S-(3-methylbutanoyl)dihydrolipoyllysine. 4-Methyl-2-oxopentanoate + Thiamin diphosphate <=> 3-Methyl-1-hydroxybutyl-ThPP + CO2 (R07601, EC 1.2.4.4). Catalysed by 2-oxoisovalerate dehydrogenase E1 component subunit alpha: pdhA (ABZO31_16960), pdhA (ABZO31_17045); 2-oxoisovalerate dehydrogenase E1 component subunit beta: ABZO31_16965, ABZO31_17050. Then: 3-Methyl-1-hydroxybutyl-ThPP + Enzyme N6-(lipoyl)lysine <=> [Dihydrolipoyllysine-residue (2-methylpropanoyl)transferase] S-(3-methylbutanoyl)dihydrolipoyllysine + Thiamin diphosphate (R07602, EC 1.2.4.4). Catalysed by 2-oxoisovalerate dehydrogenase E1 component subunit alpha: pdhA; 2-oxoisovalerate dehydrogenase E1 component subunit beta: ABZO31_16965, ABZO31_17050.
(3) [Dihydrolipoyllysine-residue (2-methylpropanoyl)transferase] S-(3-methylbutanoyl)dihydrolipoyllysine => 3-Methylbutanoyl-CoA + Enzyme N6-(dihydrolipoyl)lysine. 3-Methylbutanoyl-CoA + Enzyme N6-(dihydrolipoyl)lysine <=> CoA + [Dihydrolipoyllysine-residue (2-methylpropanoyl)transferase] S-(3-methylbutanoyl)dihydrolipoyllysine (R04097, EC 2.3.1.168). Catalysed by 2-oxoisovalerate dehydrogenase E2 component (dihydrolipoyl transacylase): ABZO31_16970, ABZO31_17055.
(4) Enzyme N6-(dihydrolipoyl)lysine => Enzyme N6-(lipoyl)lysine. Enzyme N6-(dihydrolipoyl)lysine + NAD+ <=> Enzyme N6-(lipoyl)lysine + NADH + H+ (R07618, EC 1.8.1.4). Catalysed by dihydrolipoyl dehydrogenase: lpdA (ABZO31_08665), lpdA (ABZO31_16330).
(5) From the product of step 3: 3-Methylbutanoyl-CoA => 3-Methylcrotonyl-CoA. 3-Methylbutanoyl-CoA + FAD <=> 3-Methylcrotonyl-CoA + FADH2 (R04095, EC 1.3.8.7). Catalysed by acyl-CoA dehydrogenase: ABZO31_05980, ABZO31_25565, ABZO31_25825, ABZO31_29530, ABZO31_31035.
(6) 3-Methylcrotonyl-CoA => 3-Methylglutaconyl-CoA. ATP + 3-Methylcrotonyl-CoA + HCO3- <=> ADP + Orthophosphate + 3-Methylglutaconyl-CoA (R04138, EC 6.4.1.4). Catalysed by 3-methylcrotonyl-CoA carboxylase alpha subunit: ABZO31_11555; 3-methylcrotonyl-CoA carboxylase beta subunit: ABZO31_11550.
(7) 3-Methylglutaconyl-CoA <=> (S)-3-Hydroxy-3-methylglutaryl-CoA. Reaction R02085. No gene is listed for this step.
(8) (S)-3-Hydroxy-3-methylglutaryl-CoA => Acetoacetate. (S)-3-Hydroxy-3-methylglutaryl-CoA <=> Acetyl-CoA + Acetoacetate (R01360, EC 4.1.3.4). Catalysed by hydroxymethylglutaryl-CoA lyase: ABZO31_11560.

Further reactions:
  3-Methyl-2-oxobutanoic acid + Thiamin diphosphate => 2-Methyl-1-hydroxypropyl-ThPP. 3-Methyl-2-oxobutanoic acid + Thiamin diphosphate <=> 2-Methyl-1-hydroxypropyl-ThPP + CO2 (R07599, EC 1.2.4.4). Catalysed by 2-oxoisovalerate dehydrogenase E1 component subunit alpha: pdhA; 2-oxoisovalerate dehydrogenase E1 component subunit beta: ABZO31_16965, ABZO31_17050.
  2-Methyl-1-hydroxypropyl-ThPP + Enzyme N6-(lipoyl)lysine <=> [Dihydrolipoyllysine-residue (2-methylpropanoyl)transferase] S-(2-methylpropanoyl)dihydrolipoyllysine + Thiamin diphosphate (R07600, EC 1.2.4.4). Catalysed by 2-oxoisovalerate dehydrogenase E1 component subunit alpha: pdhA; 2-oxoisovalerate dehydrogenase E1 component subunit beta: ABZO31_16965, ABZO31_17050.
  (S)-3-Methyl-2-oxopentanoic acid + Thiamin diphosphate => 2-Methyl-1-hydroxybutyl-ThPP. (S)-3-Methyl-2-oxopentanoic acid + Thiamin diphosphate <=> 2-Methyl-1-hydroxybutyl-ThPP + CO2 (R07603, EC 1.2.4.4). Catalysed by 2-oxoisovalerate dehydrogenase E1 component subunit alpha: pdhA; 2-oxoisovalerate dehydrogenase E1 component subunit beta: ABZO31_16965, ABZO31_17050.
  Enzyme N6-(lipoyl)lysine + 2-Methyl-1-hydroxybutyl-ThPP => [Dihydrolipoyllysine-residue (2-methylpropanoyl)transferase] S-(2-methylbutanoyl)dihydrolipoyllysine + Thiamin diphosphate. 2-Methyl-1-hydroxybutyl-ThPP + Enzyme N6-(lipoyl)lysine <=> [Dihydrolipoyllysine-residue (2-methylpropanoyl)transferase] S-(2-methylbutanoyl)dihydrolipoyllysine + Thiamin diphosphate (R07604, EC 1.2.4.4). Catalysed by 2-oxoisovalerate dehydrogenase E1 component subunit alpha: pdhA; 2-oxoisovalerate dehydrogenase E1 component subunit beta: ABZO31_16965, ABZO31_17050.
  [Dihydrolipoyllysine-residue (2-methylpropanoyl)transferase] S-(2-methylbutanoyl)dihydrolipoyllysine => (S)-2-Methylbutanoyl-CoA + Enzyme N6-(dihydrolipoyl)lysine. (S)-2-Methylbutanoyl-CoA + Enzyme N6-(dihydrolipoyl)lysine <=> CoA + [Dihydrolipoyllysine-residue (2-methylpropanoyl)transferase] S-(2-methylbutanoyl)dihydrolipoyllysine (R03174, EC 2.3.1.168). Catalysed by 2-oxoisovalerate dehydrogenase E2 component (dihydrolipoyl transacylase): ABZO31_16970, ABZO31_17055.
  (S)-2-Methylbutanoyl-CoA => 2-Methylbut-2-enoyl-CoA. (S)-2-Methylbutanoyl-CoA + Acceptor <=> 2-Methylbut-2-enoyl-CoA + Reduced acceptor (R03172, EC 1.3.8.5, 1.3.8.7). Catalysed by acyl-CoA dehydrogenase: ABZO31_05980, ABZO31_25565, ABZO31_25825, ABZO31_29530, ABZO31_31035; short-chain 2-methylacyl-CoA dehydrogenase: ABZO31_11565.
  2-Methylbut-2-enoyl-CoA => (2S,3S)-3-Hydroxy-2-methylbutanoyl-CoA. (2S,3S)-3-Hydroxy-2-methylbutanoyl-CoA <=> 2-Methylbut-2-enoyl-CoA + H2O (R04204, EC 4.2.1.17). Catalysed by enoyl-CoA hydratase: ABZO31_23495; 3-hydroxyacyl-CoA dehydrogenase / enoyl-CoA hydratase / 3-hydroxybutyryl-CoA epimerase: ABZO31_27855.
  (2S,3S)-3-Hydroxy-2-methylbutanoyl-CoA <=> 2-Methylacetoacetyl-CoA. (2S,3S)-3-Hydroxy-2-methylbutanoyl-CoA + NAD+ <=> 2-Methylacetoacetyl-CoA + NADH + H+ (R04203, EC 1.1.1.35). Catalysed by 3-hydroxyacyl-CoA dehydrogenase / enoyl-CoA hydratase / 3-hydroxybutyryl-CoA epimerase: ABZO31_27855.
  2-Methylacetoacetyl-CoA => Propanoyl-CoA + Acetyl-CoA. Propanoyl-CoA + Acetyl-CoA <=> CoA + 2-Methylacetoacetyl-CoA (R00927, EC 2.3.1.16). Catalysed by acetyl-CoA acyltransferase: ABZO31_04110, ABZO31_07755, ABZO31_09325, ABZO31_09515, ABZO31_25950.
  Acetyl-CoA <=> Acetoacetyl-CoA. 2 Acetyl-CoA <=> CoA + Acetoacetyl-CoA (R00238, EC 2.3.1.16, 2.3.1.9). Catalysed by acetyl-CoA C-acetyltransferase: ABZO31_01585, ABZO31_13025, ABZO31_19095, ABZO31_23195, ABZO31_27850; acetyl-CoA acyltransferase: ABZO31_04110, ABZO31_07755, ABZO31_09325, ABZO31_09515, ABZO31_25950.
  [Dihydrolipoyllysine-residue (2-methylpropanoyl)transferase] S-(2-methylpropanoyl)dihydrolipoyllysine => 2-Methylpropanoyl-CoA + Enzyme N6-(dihydrolipoyl)lysine. 2-Methylpropanoyl-CoA + Enzyme N6-(dihydrolipoyl)lysine <=> CoA + [Dihydrolipoyllysine-residue (2-methylpropanoyl)transferase] S-(2-methylpropanoyl)dihydrolipoyllysine (R02662, EC 2.3.1.168). Catalysed by 2-oxoisovalerate dehydrogenase E2 component (dihydrolipoyl transacylase): ABZO31_16970, ABZO31_17055.
  2-Methylpropanoyl-CoA => 2-Methylprop-2-enoyl-CoA. 2-Methylpropanoyl-CoA + Acceptor <=> 2-Methylprop-2-enoyl-CoA + Reduced acceptor (R02661, EC 1.3.8.5, 1.3.8.7). Catalysed by acyl-CoA dehydrogenase: ABZO31_05980, ABZO31_25565, ABZO31_25825, ABZO31_29530, ABZO31_31035; short-chain 2-methylacyl-CoA dehydrogenase: ABZO31_11565.
  2-Methylprop-2-enoyl-CoA => (S)-3-Hydroxyisobutyryl-CoA. 2-Methylprop-2-enoyl-CoA + H2O <=> (S)-3-Hydroxyisobutyryl-CoA (R04224, EC 4.2.1.17). Catalysed by enoyl-CoA hydratase: ABZO31_23495; 3-hydroxyacyl-CoA dehydrogenase / enoyl-CoA hydratase / 3-hydroxybutyryl-CoA epimerase: ABZO31_27855.
  (S)-Methylmalonate semialdehyde => Methylmalonate. (S)-Methylmalonate semialdehyde + NAD+ + H2O <=> Methylmalonate + NADH + H+ (R03869, EC 1.2.1.3). Catalysed by aldehyde dehydrogenase (NAD+): ABZO31_02250, ABZO31_06065, ABZO31_09465, ABZO31_18400, ABZO31_20800.
  Methylmalonate => (R)-Methylmalonyl-CoA. Methylmalonate + CoA + ATP <=> (R)-Methylmalonyl-CoA + AMP + Diphosphate (R03383, EC 6.2.1.-). Catalysed by malonyl-CoA/methylmalonyl-CoA synthetase: ABZO31_09910.
  3-Methylcrotonyl-CoA <=> 3-Hydroxyisovaleryl-CoA. 3-Hydroxyisovaleryl-CoA <=> 3-Methylcrotonyl-CoA + H2O (R04137, EC 4.2.1.17). Catalysed by enoyl-CoA hydratase: ABZO31_23495; 3-hydroxyacyl-CoA dehydrogenase / enoyl-CoA hydratase / 3-hydroxybutyryl-CoA epimerase: ABZO31_27855.
  Acetoacetate => Acetoacetyl-CoA. ATP + Acetoacetate + CoA <=> AMP + Diphosphate + Acetoacetyl-CoA (R01357, EC 6.2.1.16). Catalysed by acetoacetyl-CoA synthetase: ABZO31_04395.
  L-Valine <=> 3-Methyl-2-oxobutanoic acid. L-Valine + 2-Oxoglutarate <=> 3-Methyl-2-oxobutanoic acid + L-Glutamate (R01214, EC 2.6.1.42). Catalysed by branched-chain amino acid aminotransferase: ABZO31_03495, ABZO31_05220, ABZO31_23910.
  L-Valine <=> 3-Methyl-2-oxobutanoic acid. L-Valine + H2O + NAD+ <=> 3-Methyl-2-oxobutanoic acid + Ammonia + NADH + H+ (R01434, EC 1.4.1.23). Catalysed by valine dehydrogenase (NAD+): ABZO31_15800.
  2-Methyl-3-oxopropanoate => Propanoyl-CoA. 2-Methyl-3-oxopropanoate + CoA + NAD+ <=> Propanoyl-CoA + CO2 + NADH + H+ (R00922, EC 1.2.1.27). Catalysed by malonate-semialdehyde dehydrogenase (acetylating) / methylmalonate-semialdehyde dehydrogenase: mmsA (ABZO31_11355).
  L-Isoleucine <=> (S)-3-Methyl-2-oxopentanoic acid. L-Isoleucine + 2-Oxoglutarate <=> (S)-3-Methyl-2-oxopentanoic acid + L-Glutamate (R02199, EC 2.6.1.42). Catalysed by branched-chain amino acid aminotransferase: ABZO31_03495, ABZO31_05220, ABZO31_23910.
  L-3-Aminoisobutanoate <=> (S)-Methylmalonate semialdehyde. L-3-Aminoisobutanoate + 2-Oxoglutarate <=> (S)-Methylmalonate semialdehyde + L-Glutamate (R04188, EC 2.6.1.22). Catalysed by 4-aminobutyrate aminotransferase / (S)-3-amino-2-methylpropionate transaminase / 5-aminovalerate transaminase: gabT (ABZO31_24555).

Modules complete in this genome:
  Propanoyl-CoA metabolism, propanoyl-CoA => succinyl-CoA (M00741)
